Organism: Chrysolophus pictus. Proteins placed by automatic annotation (unreviewed entries).

Sub-pathway: D-ribose 5-phosphate from beta-D-ribopyranose
Step 2 of 2: ribokinase (EC 2.7.1.15). Genes: RBKS (A0A8C3LMM3)
  D-ribose + ATP = D-ribose 5-phosphate + ADP + H(+) [RHEA:13697]

Pathway: D-ribose degradation (carbohydrate metabolism) in Chrysolophus pictus.
